Carbapenem biosynthesis - Chromobacterium rhizoryzae
KEGG pathway crz00332
Organism: Chromobacterium rhizoryzae (Prokaryotes > Bacteria > Betaproteobacteria > Chromobacterium)
Genes are placed on KEGG's reference pathway by orthology. The organism may not use every step.
Class: Metabolism > Biosynthesis of other secondary metabolites

Carbapenems are broad-spectrum beta-lactam antibiotics, which are often considered as the antibiotics of last resort. A naturally occurring carbapenem, thienamycin, was first discovered in Streptomyces cattleya. This diagram shows how a simple carbapenem, carbapenem-3-carboxylate, is synthesized from malonyl-CoA and pyrroline-5-carboxylate. For structurally complex carbapenems, such as thienamycin, olivanic acid, epi-thienamycin and carbapenems of the OA-6129 group, uncertainty remains about the mechanism and timing for the inversion of the C-5 carbapenam bridgehead, the desaturation of the C-2/C-3 bond and the attachment of the C-2 and C-6 side chains.

## Reactions
  L-Glutamate => L-Glutamyl 5-phosphate. ATP + L-Glutamate <=> ADP + L-Glutamyl 5-phosphate (R00239, EC 2.7.2.11). Catalysed by glutamate 5-kinase: D1345_01810.
  L-Glutamyl 5-phosphate => L-Glutamate 5-semialdehyde. L-Glutamate 5-semialdehyde + Orthophosphate + NADP+ <=> L-Glutamyl 5-phosphate + NADPH + H+ (R03313, EC 1.2.1.41). Catalysed by glutamate-5-semialdehyde dehydrogenase: D1345_01425.
